A KEGG organism pathway
Organism: Microvirga terrae (Prokaryotes > Bacteria > Alphaproteobacteria > Microvirga)
Genes are placed on KEGG's reference pathway by orthology. The organism may not use every step.
Only part of this genome's gene assignments is listed here.

Reactions
  dTDP-glucose => dTDP-4-oxo-6-deoxy-D-glucose. dTDP-glucose <=> dTDP-4-oxo-6-deoxy-D-glucose + H2O (R06513, EC 4.2.1.46). Catalysed by dTDP-glucose 4,6-dehydratase: rfbB (HPT29_017860).

Name of this pathway: Biosynthesis of vancomycin group antibiotics - Microvirga terrae
KEGG pathway mtez01055
Class: Metabolism > Metabolism of terpenoids and polyketides
